Organism: Streptomyces fungicidicus. Proteins placed by automatic annotation (unreviewed entries).

Sub-pathway: iminoaspartate from L-aspartate (oxidase route)
Step 1 of 1: L-aspartate oxidase (EC 1.4.3.16). Genes: CNQ36_19520 (A0A494V3X4)
  L-aspartate + O2 = iminosuccinate + H2O2 [RHEA:25876]

Sub-pathway: nicotinate D-ribonucleotide from nicotinate
Step 1 of 1: nicotinate phosphoribosyltransferase (EC 6.3.4.21). Genes: CNQ36_13225 (A0A494UN43), CNQ36_31505 (A0A494V657)
  5-phospho-alpha-D-ribose 1-diphosphate + nicotinate + ATP + H2O = nicotinate beta-D-ribonucleotide + ADP + phosphate + diphosphate [RHEA:36163]

Sub-pathway: quinolinate from L-kynurenine
Step 2 of 3: kynureninase (EC 3.7.1.3). Genes: kynU (CNQ36_01395, A0A494UH84), kynU (CNQ36_18645, A0A494UQW3)
  L-kynurenine + H2O = anthranilate + L-alanine + H(+) [RHEA:16813]
  3-hydroxy-L-kynurenine + H2O = 3-hydroxyanthranilate + L-alanine + H(+) [RHEA:25143]

Sub-pathway: quinolinate from iminoaspartate
Step 1 of 1: quinolinate synthase (EC 2.5.1.72). Genes: nadA (CNQ36_09640, A0A494UYG9)
  iminosuccinate + dihydroxyacetone phosphate = quinolinate + phosphate + 2 H2O + H(+) [RHEA:25888]

Sub-pathway: nicotinate D-ribonucleotide from quinolinate
Step 1 of 1: nicotinate-nucleotide diphosphorylase (carboxylating) (EC 2.4.2.19). Genes: CNQ36_19525 (A0A494URC5)
  nicotinate beta-D-ribonucleotide + CO2 + diphosphate = quinolinate + 5-phospho-alpha-D-ribose 1-diphosphate + 2 H(+) [RHEA:12733]

Sub-pathway: deamido-NAD(+) from nicotinate D-ribonucleotide
Step 1 of 1: nicotinate-nucleotide adenylyltransferase (EC 2.7.7.18). Genes: nadD (CNQ36_11715, A0A494ULC1)
  nicotinate beta-D-ribonucleotide + ATP + H(+) = deamido-NAD(+) + diphosphate [RHEA:22860]

Sub-pathway: NAD(+) from deamido-NAD(+) (L-Gln route)
Step 1 of 1: NAD(+) synthase (glutamine-hydrolyzing) (EC 6.3.5.1). Genes: nadE (CNQ36_09995, A0A494ULH1)
  deamido-NAD(+) + L-glutamine + ATP + H2O = L-glutamate + AMP + diphosphate + NAD(+) + H(+) [RHEA:24384]

Sub-pathway: NAD(+) from deamido-NAD(+) (ammonia route)
Step 1 of 1: NAD(+) synthase (EC 6.3.1.5). Genes: nadE (CNQ36_01100, A0A494UUG2)
  deamido-NAD(+) + NH4(+) + ATP = AMP + diphosphate + NAD(+) + H(+) [RHEA:21188]

Pathway: NAD(+) biosynthesis (cofactor biosynthesis) in Streptomyces fungicidicus.
